A KEGG organism pathway
Organism: Lentibacter algarum (Prokaryotes > Bacteria > Alphaproteobacteria > Lentibacter)
Projected from a reference pathway through KEGG orthologs, so not all of it need apply to this organism.

## Interactions and regulation (reference wiring, genes placed by orthology)
- Key: -> activation, -| inhibition, => induced expression, =| repressed expression, --- binding, -+- dissociation, ..> indirect effect, -/- lost interaction, ... state change.
- opmA_1 -> beta-Lactam antibiotics
- beta-Lactam antibiotics -| mrcA; mrdA; LentiSH36_00844 [ftsI]; the complex of LentiSH36_00431 [acrA] + bepC/LentiSH36_02166 [tolC]

## Genes
- opmA_1 (LentiSH36_02952): porin [K08720]
- LentiSH36_01067: putative beta-hexosaminidase [K01207; EC 3.2.1.52]
- LentiSH36_00431: putative secretion protein [K03585]
- bepC (LentiSH36_00920): Outer membrane efflux protein BepC precursor [K12340]
- LentiSH36_02166: putative outer membrane efflux protein [K12340]
- mrcA (LentiSH36_01564): penicillin-binding protein 1A MrcA [K05366; EC 2.4.99.28, 3.4.16.4]
- mrdA (LentiSH36_01870): penicillin-binding protein 2 [K05515; EC 3.4.16.4]
- LentiSH36_00844: putative peptidoglycan synthetase [K03587; EC 3.4.16.4]

The pathway described above: beta-Lactam resistance - Lentibacter algarum
KEGG pathway lalg01501
Class: Human Diseases > Drug resistance: antimicrobial
